Carbohydrate-active enzymes of one genome, by CAZy family (locus or protein name [GenBank protein]).
Glycoside Hydrolases (GH) in 53 proteins; GlycosylTransferases (GT) in 51 proteins; Polysaccharide Lyases (PL) in 2 proteins; Carbohydrate Esterases (CE) in 4 proteins; Carbohydrate-Binding Modules (CBM) in 7 proteins

GH1
  RMR16_022900 [XUX71749.1]
GH2
  RMR16_005840 [XUX69775.1]
  RMR16_012060 [XUX68173.1]
GH3
  RMR16_007180 (NagZ) [XUX70013.1]
  RMR16_015960 [XUX70482.1]
GH4
  RMR16_021600 [XUX71503.1]
  RMR16_021625 [XUX71508.1]
GH5
  RMR16_016730 [XUX70621.1]
GH8
  RMR16_021750 [XUX71531.1]
GH13
  RMR16_001230 [XUX68924.1]
  RMR16_009675 [XUX67736.1]
GH15
  RMR16_015595 [XUX70412.1]
GH16
  RMR16_022270 [XUX71629.1]
  RMR16_021035 [XUX71396.1]
GH19
  RMR16_003015 [XUX69254.1]
GH23
  RMR16_008840 [XUX67579.1]
  RMR16_008610 [XUX67534.1]
  RMR16_017495 [XUX70748.1]
  RMR16_003470 [XUX70127.1]
GH25
  RMR16_014585 [XUX68635.1]
  RMR16_008855 [XUX67582.1]
GH28
  RMR16_021245 [XUX71436.1]
  RMR16_011715 [XUX68119.1]
  RMR16_020525 [XUX71302.1]
GH31
  RMR16_020420 [XUX71872.1]
GH32
  RMR16_002960 [XUX69245.1]
GH36
  RMR16_020910 [XUX71373.1]
GH42
  RMR16_020900 [XUX71371.1]
GH43
  RMR16_020530 [XUX71303.1]
GH51
  RMR16_022905 [XUX71750.1]
GH88
  RMR16_021960 [XUX71569.1]
GH102
  RMR16_013290 (MltA) [XUX68405.1]
GH103
  RMR16_008860 [XUX67583.1]
  RMR16_018085 [XUX70857.1]
  RMR16_014005 [XUX68531.1]
  RMR16_010985 [XUX70199.1]
GH105
  RMR16_021240 [XUX71435.1]
  RMR16_011710 [XUX68118.1]
  RMR16_016230 [XUX70531.1]
GH106
  RMR16_016000 [XUX70490.1]
GH144
  RMR16_018335 (fragment) [XUX70905.1]
GH148
  RMR16_018385 [XUX70915.1]
GH154
  RMR16_021940 [XUX71566.1]
GHnc
  RMR16_025145 [XUX72046.1]
  RMR16_026715 [XUX72590.1]
  RMR16_003120 [XUX69274.1]
  RMR16_010360 [XUX67866.1]
  RMR16_001020 [XUX68886.1]
GT1
  RMR16_012140 [XUX68189.1]
  RMR16_012130 [XUX68187.1]
GT2
  RMR16_021015 [XUX71392.1]
  RMR16_021050 [XUX71399.1]
  RMR16_021060 [XUX71401.1]
  RMR16_021740 (BcsA) [XUX71529.1]
  RMR16_000685 [XUX68825.1]
  RMR16_016765 [XUX70627.1]
  RMR16_009170 [XUX67642.1]
  RMR16_021025 [XUX71394.1]
  RMR16_003370 [XUX69317.1]
  RMR16_021020 [XUX71393.1]
  RMR16_013715 [XUX68476.1]
  RMR16_018390 [XUX70916.1]
GT4
  RMR16_009685 [XUX67738.1]
  RMR16_001410 [XUX68954.1]
  RMR16_018340 [XUX70906.1]
  RMR16_009165 [XUX67641.1]
  RMR16_012135 [XUX68188.1]
  RMR16_009160 [XUX67640.1]
  RMR16_012095 [XUX68180.1]
  RMR16_018355 [XUX70909.1]
  RMR16_014985 [XUX70297.1]
  RMR16_018740 [XUX70980.1]
  RMR16_018745 [XUX70981.1]
  RMR16_014975 [XUX70295.1]
  RMR16_018730 [XUX70978.1]
  RMR16_018735 [XUX70979.1]
  RMR16_016760 [XUX71833.1]
  RMR16_014980 [XUX70296.1]
GT5
  RMR16_011135 (GlgA) [XUX68006.1]
GT19
  RMR16_005305 (LpxB) [XUX69676.1]
GT28
  RMR16_008545 (MurG) [XUX67523.1]
GT30
  RMR16_001570 (WaaA) [XUX68984.1]
GT35
  RMR16_011120 [XUX68003.1]
GT41
  RMR16_000875 [XUX68857.1]
  RMR16_000970 [XUX68876.1]
GT51
  RMR16_013950 [XUX68521.1]
  RMR16_012710 (MtgA) [XUX68297.1]
  RMR16_002905 [XUX69234.1]
  RMR16_005105 [XUX69640.1]
  RMR16_019500 (PbpC) [XUX71119.1]
GT83
  RMR16_021100 [XUX71409.1]
  RMR16_003365 [XUX69316.1]
GT84+GH189+GH94
  RMR16_012800 [XUX68315.1]
GT107
  RMR16_014990 [XUX70298.1]
GT119
  RMR16_008550 (FtsW) [XUX67524.1]
GTnc
  RMR16_021030 [XUX71395.1]
  RMR16_016740 [XUX70623.1]
  RMR16_001705 [XUX69010.1]
  RMR16_013645 (PseG) [XUX68465.1]
PL5
  RMR16_023335 [XUX72112.1]
PL33
  RMR16_021975 [XUX71571.1]
CE4
  RMR16_009840 (PuuE) [XUX67766.1]
  RMR16_003920 [XUX69421.1]
CE9
  RMR16_018455 (NagA) [XUX71852.1]
CE11
  RMR16_008505 (LpxC) [XUX67516.1]
CBM48+GH13
  RMR16_011145 (GlgX) [XUX68008.1]
  RMR16_011125 (GlgB) [XUX68004.1]
  RMR16_006520 (GlgX) [XUX69893.1]
CBM50
  RMR16_013425 (LysM) [XUX68429.1]
  RMR16_010945 [XUX67972.1]
  RMR16_003670 [XUX69374.1]
CBM50+CBM50
  RMR16_007135 [XUX70005.1]

The entry described above is Agrobacterium sp. rho-13.3.